# RNA processing > organelle machinery > pre-mRNA splicing > mitochondrial RNA splicing > group-II intron splicing > splicing factor (WTF9)

Organism: Utricularia gibba
Source: MapMan bin assignment (PLAZA 5.0)

Genes assigned to this bin (1):
- unitig_0.g2289

Identifier: 16.11.4.2.1.7
Parent bin: RNA processing > organelle machinery > pre-mRNA splicing > mitochondrial RNA splicing > group-II intron splicing
